A KEGG organism pathway
Organism: Staphylococcus succinus (Prokaryotes > Bacteria > Bacilli > Staphylococcus)
The steps and any description are KEGG's general ones. This genome's genes are matched to them by orthology.
Only part of this genome's gene assignments is listed here.

## Reactions
  4-Methyl-2-oxopentanoate + Thiamin diphosphate => 3-Methyl-1-hydroxybutyl-ThPP. 4-Methyl-2-oxopentanoate + Thiamin diphosphate <=> 3-Methyl-1-hydroxybutyl-ThPP + CO2 (R07601, EC 1.2.4.4). Catalysed by 2-oxoisovalerate dehydrogenase E1 component subunit alpha: ACSSAF_06910.
  3-Methyl-1-hydroxybutyl-ThPP + Enzyme N6-(lipoyl)lysine <=> [Dihydrolipoyllysine-residue (2-methylpropanoyl)transferase] S-(3-methylbutanoyl)dihydrolipoyllysine + Thiamin diphosphate (R07602, EC 1.2.4.4). Catalysed by 2-oxoisovalerate dehydrogenase E1 component subunit alpha: ACSSAF_06910.
  [Dihydrolipoyllysine-residue (2-methylpropanoyl)transferase] S-(3-methylbutanoyl)dihydrolipoyllysine => 3-Methylbutanoyl-CoA + Enzyme N6-(dihydrolipoyl)lysine. 3-Methylbutanoyl-CoA + Enzyme N6-(dihydrolipoyl)lysine <=> CoA + [Dihydrolipoyllysine-residue (2-methylpropanoyl)transferase] S-(3-methylbutanoyl)dihydrolipoyllysine (R04097, EC 2.3.1.168). Catalysed by 2-oxoisovalerate dehydrogenase E2 component (dihydrolipoyl transacylase): ACSSAF_06920.
  Enzyme N6-(dihydrolipoyl)lysine => Enzyme N6-(lipoyl)lysine. Enzyme N6-(dihydrolipoyl)lysine + NAD+ <=> Enzyme N6-(lipoyl)lysine + NADH + H+ (R07618, EC 1.8.1.4). Catalysed by dihydrolipoyl dehydrogenase: lpdA (ACSSAF_06905), lpdA (ACSSAF_09060).
  3-Methyl-2-oxobutanoic acid + Thiamin diphosphate => 2-Methyl-1-hydroxypropyl-ThPP. 3-Methyl-2-oxobutanoic acid + Thiamin diphosphate <=> 2-Methyl-1-hydroxypropyl-ThPP + CO2 (R07599, EC 1.2.4.4). Catalysed by 2-oxoisovalerate dehydrogenase E1 component subunit alpha: ACSSAF_06910.
  2-Methyl-1-hydroxypropyl-ThPP + Enzyme N6-(lipoyl)lysine <=> [Dihydrolipoyllysine-residue (2-methylpropanoyl)transferase] S-(2-methylpropanoyl)dihydrolipoyllysine + Thiamin diphosphate (R07600, EC 1.2.4.4). Catalysed by 2-oxoisovalerate dehydrogenase E1 component subunit alpha: ACSSAF_06910.
  (S)-3-Methyl-2-oxopentanoic acid + Thiamin diphosphate => 2-Methyl-1-hydroxybutyl-ThPP. (S)-3-Methyl-2-oxopentanoic acid + Thiamin diphosphate <=> 2-Methyl-1-hydroxybutyl-ThPP + CO2 (R07603, EC 1.2.4.4). Catalysed by 2-oxoisovalerate dehydrogenase E1 component subunit alpha: ACSSAF_06910.
  Enzyme N6-(lipoyl)lysine + 2-Methyl-1-hydroxybutyl-ThPP => [Dihydrolipoyllysine-residue (2-methylpropanoyl)transferase] S-(2-methylbutanoyl)dihydrolipoyllysine + Thiamin diphosphate. 2-Methyl-1-hydroxybutyl-ThPP + Enzyme N6-(lipoyl)lysine <=> [Dihydrolipoyllysine-residue (2-methylpropanoyl)transferase] S-(2-methylbutanoyl)dihydrolipoyllysine + Thiamin diphosphate (R07604, EC 1.2.4.4). Catalysed by 2-oxoisovalerate dehydrogenase E1 component subunit alpha: ACSSAF_06910.
  [Dihydrolipoyllysine-residue (2-methylpropanoyl)transferase] S-(2-methylbutanoyl)dihydrolipoyllysine => (S)-2-Methylbutanoyl-CoA + Enzyme N6-(dihydrolipoyl)lysine. (S)-2-Methylbutanoyl-CoA + Enzyme N6-(dihydrolipoyl)lysine <=> CoA + [Dihydrolipoyllysine-residue (2-methylpropanoyl)transferase] S-(2-methylbutanoyl)dihydrolipoyllysine (R03174, EC 2.3.1.168). Catalysed by 2-oxoisovalerate dehydrogenase E2 component (dihydrolipoyl transacylase): ACSSAF_06920.
  [Dihydrolipoyllysine-residue (2-methylpropanoyl)transferase] S-(2-methylpropanoyl)dihydrolipoyllysine => 2-Methylpropanoyl-CoA + Enzyme N6-(dihydrolipoyl)lysine. 2-Methylpropanoyl-CoA + Enzyme N6-(dihydrolipoyl)lysine <=> CoA + [Dihydrolipoyllysine-residue (2-methylpropanoyl)transferase] S-(2-methylpropanoyl)dihydrolipoyllysine (R02662, EC 2.3.1.168). Catalysed by 2-oxoisovalerate dehydrogenase E2 component (dihydrolipoyl transacylase): ACSSAF_06920.
  L-3-Aminoisobutanoate <=> (S)-Methylmalonate semialdehyde. L-3-Aminoisobutanoate + 2-Oxoglutarate <=> (S)-Methylmalonate semialdehyde + L-Glutamate (R04188, EC 2.6.1.22). Catalysed by 4-aminobutyrate aminotransferase / (S)-3-amino-2-methylpropionate transaminase / 5-aminovalerate transaminase: gabT (ACSSAF_01230).

The pathway described above: Valine, leucine and isoleucine degradation - Staphylococcus succinus
KEGG pathway ssuc00280
Class: Metabolism > Amino acid metabolism
